Streptococcus dysgalactiae subsp. equisimilis MGCS35853
=======================================================

Carbohydrate-active enzymes of this genome, by CAZy family (locus or protein name [GenBank protein]).
Taxonomy ID: 119602
Lineage: cellular organisms; Bacteria; Bacillati; Bacillota; Bacilli; Lactobacillales; Streptococcaceae; Streptococcus; Streptococcus dysgalactiae group; Streptococcus dysgalactiae
Glycoside Hydrolases (GH) in 34 proteins; GlycosylTransferases (GT) in 16 proteins; Polysaccharide Lyases (PL) in 2 proteins; Carbohydrate Esterases (CE) in 2 proteins; Carbohydrate-Binding Modules (CBM) in 8 proteins

GH1 (3): ABVA01_08200 [XHW65289.1]; ABVA01_03160 [XHW66281.1]; ABVA01_06890 [XHW65037.1]
GH2 (2): ABVA01_08150 [XHW65279.1]; ABVA01_07280 (UidA) [XHW65110.1]
GH3 (1): ABVA01_07245 [XHW65103.1]
GH13 (5): ABVA01_01315 (DexB) [XHW65955.1]; ABVA01_02980 [XHW66248.1]; ABVA01_09365 [XHW65497.1]; ABVA01_10310 (TreC) [XHW65670.1]; ABVA01_01835 [XHW66043.1]
GH23 (1): ABVA01_05240 [XHW66673.1]
GH25 (1): ABVA01_03330 [XHW66315.1]
GH32 (1): ABVA01_09230 [XHW65470.1]
GH35 (1): ABVA01_03630 [XHW66370.1]
GH38 (1): ABVA01_08220 [XHW65293.1]
GH73 (3): ABVA01_04560 [XHW66546.1]; ABVA01_09025 [XHW65433.1]; ABVA01_04555 [XHW66545.1]
GH77 (1): ABVA01_06750 (MalQ) [XHW65011.1]
GH84 (1): ABVA01_08205 [XHW65290.1]
GH88 (1): ABVA01_03480 [XHW66342.1]
GH92 (1): ABVA01_08190 [XHW65287.1]
GH125 (1): ABVA01_08215 [XHW65292.1]
GH170 (1): ABVA01_06880 (fragment) [XHW66783.1]
GHnc (5): ABVA01_01580 [XHW66004.1]; ABVA01_05335 [XHW66690.1]; ABVA01_04425 [XHW66519.1]; ABVA01_10705 [XHW65742.1]; ABVA01_09190 [XHW65462.1]
GT2 (4): ABVA01_04020 [XHW66442.1]; ABVA01_03995 [XHW66437.1]; ABVA01_02950 [XHW66243.1]; ABVA01_04010 [XHW66440.1]
GT4 (4): ABVA01_02985 [XHW66249.1]; ABVA01_03990 (Cps2T) [XHW66436.1]; ABVA01_04035 [XHW66445.1]; ABVA01_02990 [XHW66250.1]
GT5 (1): ABVA01_03835 (GlgA) [XHW66408.1]
GT28 (1): ABVA01_07795 [XHW65213.1]
GT35 (1): ABVA01_06745 (GlgP) [XHW65010.1]
GT51 (3): ABVA01_10160 (Pbp2A) [XHW65643.1]; ABVA01_00765 (Pbp1B) [XHW65857.1]; ABVA01_08505 (Pbp1A) [XHW65335.1]
GT119 (2): ABVA01_03715 [XHW66385.1]; ABVA01_03365 [XHW66322.1]
PL12 (1): ABVA01_03460 [XHW66338.1]
CE4 (1): ABVA01_07350 [XHW65124.1]
CE9 (1): ABVA01_08675 (NagA) [XHW65368.1]
CBM34+GH13 (1): ABVA01_06800 [XHW65021.1]
CBM41+CBM41+CBM48+GH13 (1): ABVA01_01320 [XHW65956.1]
CBM41+CBM48+GH13 (1): ABVA01_03815 (PulA) [XHW66767.1]
CBM48+GH13 (1): ABVA01_03820 (GlgB) [XHW66405.1]
CBM50 (1): ABVA01_02720 [XHW66207.1]
CBM70+PL8 (1): ABVA01_03510 [XHW66348.1]